EMBL GEMs Vulcanibacillus modesticaldus BR: Carbohydrates and related molecules
Organism: Vulcanibacillus modesticaldus BR
4 reactions and 4 genes.
The model file names no subsystems; reactions are grouped by the subsystem or pathway that their identifiers have in BiGG, VMH, KEGG or MetaCyc, so a group may be only a fragment of its pathway.

1. FORAMD, EC 3.5.1.49
   H2O + Formamide -> Formate + Ammonium  (cytosol)

2. Maltodextrin glucosidase  dextrin
   2 H2O + Dextrin -> 2 D-Glucose  (cytosol)
   Genes: WP_069656955.1

3. B phosphoglucomutase, EC 5.4.2.6
   Beta D glucose 6 phosphate <-> Beta D Glucose 1 phosphate  (cytosol)

4. Succinate dehydrogenase
   FADH2 [cytosol] + 2 H+ [extracellular space] + Menaquinone 7 [cytosol] -> FAD [cytosol] + 2 H+ [cytosol] + Menaquinol 7 [cytosol]
   Genes: WP_069656697.1 and WP_069656698.1 and WP_069656699.1

Genes: WP_069656955.1, WP_069656697.1, WP_069656698.1, WP_069656699.1